Galactose metabolism in Penicillium camemberti FM 013

Class: Carbohydrate metabolism. Proteins placed by automatic annotation (unreviewed entries).

Member: UDP-glucose--hexose-1-phosphate uridylyltransferase (EC 2.7.7.12). Genes: PCAMFM013_S007g000451 (A0A0G4P837)
  alpha-D-galactose 1-phosphate + UDP-alpha-D-glucose = alpha-D-glucose 1-phosphate + UDP-alpha-D-galactose [RHEA:13989]
Member: UDP-glucose 4-epimerase (EC 5.1.3.2). Genes: PCAMFM013_S035g000100 (A0A0G4PSS0)
  UDP-alpha-D-glucose = UDP-alpha-D-galactose [RHEA:22168]
